Clusters of the STRING functional association network
Organism: Dictyostelium discoideum

Recoverin family, and Calcineurin B-like: DDB0187875, cbpJ, cbpL, ncsA, cbpK
Checkpoint clamp complex, and Mitotic DNA replication checkpoint signaling: Rad17, atr1, DDB0187005, hus1, Cut5, Rad1, Rad9
Base Excision Repair, and Nonhomologous End-Joining (NHEJ): wrn, apeA, uglA, polB, uglB, MYH, DDB0192167, lig4, Ogg1, DDB0184103, exo1, ku80, ku70, repG, lig3, top1, DDB0204927, PNKP, dnapkcs, adprt1B, adprt1A, ParG, DDB0168041, DDB_G0272839, DDB0203639, lig1, Mgmt, Xrcc1, NTH1, dclre1, adprt2, apnA
Base Excision Repair, and Nonhomologous End-Joining (NHEJ): wrn, polB, DDB0192167, lig4, DDB0184103, exo1, ku80, ku70, repG, lig3, top1, DDB0204927, PNKP, dnapkcs, adprt1B, adprt1A, ParG, DDB0168041, DDB_G0272839, DDB0203639, lig1, Xrcc1, dclre1, adprt2
Mixed, incl. Double-strand break repair via nonhomologous end joining, and Single strand break repair: wrn, polB, DDB0192167, lig4, exo1, ku80, ku70, repG, lig3, top1, DDB0204927, PNKP, dnapkcs, DDB0168041, DDB_G0272839, lig1, Xrcc1, dclre1, adprt2
Non-homologous end-joining, and APEX1-Independent Resolution of AP Sites via the Single Nucleotide Replacement Pathway: wrn, DDB0192167, lig4, exo1, ku80, ku70, lig3, PNKP, dnapkcs, DDB_G0272839, Xrcc1
Non-homologous end-joining: wrn, lig4, ku80, ku70, dnapkcs
APEX1-Independent Resolution of AP Sites via the Single Nucleotide Replacement Pathway, and Aprataxin and PNK-like factor: DDB0192167, lig3, PNKP, DDB_G0272839, Xrcc1
POLB-Dependent Long Patch Base Excision Repair, and Tyrosyl-DNA phosphodiesterase: polB, repG, top1, DDB0204927, DDB0168041, lig1
Displacement of DNA glycosylase by APEX1: apeA, MYH, Ogg1, NTH1, apnA
DNA replication, and DNA polymerase complex: DDB_G0294609, DDB_G0282299, gins2, rfc3, orcE, mcm5, cdc7, rfc2, gins3, gins1, DDB_G0287975, pcna, DDB0187302, DDB0215738, Mcm2, Mcm9, rfc4, rfc1, DDB0186711, pold1, orcF, DDB0186015, pole, orcA, Mcm8, MCM7, mad2l2, polA2, DDB_G0282801, rfc5, pola1, DDB_G0281907, PolD2, Mcm3, pole2, DDB0203551, PolZ, DDB_G0271400, prim2, orcC, DDB0190924, orcB, mcmbp, gins4, DDB0190062, DDB_G0268078, DDB0189629, cdc45, pole3, DDB0216394, orcD, mcm6, Mcm4, DDB_G0272758
Assembly of the pre-replicative complex, and DNA replication preinitiation complex: gins2, orcE, mcm5, cdc7, gins3, gins1, DDB0215738, Mcm2, Mcm9, orcF, orcA, Mcm8, MCM7, DDB_G0282801, Mcm3, DDB0203551, orcC, DDB0190924, orcB, gins4, DDB0190062, DDB_G0268078, DDB0189629, cdc45, orcD, mcm6, Mcm4
MCM domain, and DNA replication preinitiation complex: gins2, mcm5, cdc7, gins3, gins1, Mcm2, Mcm9, Mcm8, MCM7, Mcm3, DDB0190924, gins4, DDB0189629, cdc45, mcm6, Mcm4
DNA replication preinitiation complex, and MCM N-terminal domain: gins2, mcm5, gins3, gins1, MCM7, Mcm3, gins4, DDB0189629, cdc45, Mcm4
MCM N-terminal domain: mcm5, MCM7, Mcm3, cdc45, Mcm4
CDC6 association with the ORC:origin complex: orcE, orcF, orcA, DDB0203551, orcC, orcD
Polymerase switching, and Epsilon DNA polymerase complex: DDB_G0294609, DDB_G0282299, rfc3, rfc2, DDB_G0287975, pcna, rfc4, rfc1, DDB0186711, pold1, pole, polA2, rfc5, pola1, DDB_G0281907, PolD2, pole2, DDB_G0271400, prim2, pole3, DDB0216394, DDB_G0272758
Polymerase switching, and Epsilon DNA polymerase complex: DDB_G0294609, rfc3, rfc2, pcna, rfc4, rfc1, DDB0186711, pold1, pole, polA2, rfc5, pola1, PolD2, pole2, prim2, pole3, DDB0216394
DNA replication initiation: DDB0186711, pole, polA2, pola1, pole2, prim2, pole3, DDB0216394
Elg1 RFC-like complex: rfc3, rfc2, pcna, rfc4, rfc5
Mixed, incl. Sister chromatid segregation, and Kinesin-like protein: DDB_G0295817, mtaA, DDB0219915, DDB_G0293566, DDB_G0293492, DDB0184513, DDB0184202, DDB0184121, smc1, DDB0183794, smc5, bzpO, DDB0188371, smc6, DDB0188128, smc4, GxcP, kif4, DDB0186138, smc2, DDB0185900, Spc25, Ndc80, DDB0185626, DDB0185354, DDB0204922, bzpK, DDB0205075, DDB0205569, mps1, DDB0206468, Eco1, DDB0205843, aurK, DDB0205723, DDB0205664, DDB0205041, DDB0218111, DDB0202625, DDB0202975, smc3, pds5, icpA, kif13, kif12, kif11, kif10, kif8, kif6, recA, PLK, DDB0167485, abcH.3, eb1, kif2
Sister chromatid segregation, and Smc5-Smc6 complex: DDB0219915, DDB_G0293566, DDB_G0293492, DDB0184202, DDB0184121, smc1, smc5, DDB0188371, smc6, DDB0188128, smc4, DDB0186138, smc2, DDB0185626, DDB0185354, DDB0204922, DDB0205075, DDB0205569, Eco1, DDB0205723, DDB0205664, DDB0218111, DDB0202625, DDB0202975, smc3, pds5, recA, DDB0167485, abcH.3
Sister chromatid segregation: DDB0219915, DDB0184202, DDB0184121, smc1, DDB0188128, smc4, smc2, DDB0185626, DDB0185354, DDB0204922, DDB0205569, Eco1, DDB0205723, DDB0218111, DDB0202625, smc3, pds5, recA, DDB0167485, abcH.3
Condensin complex: DDB0219915, DDB0184202, DDB0184121, DDB0188128, smc4, smc2, DDB0205569, DDB0205723, DDB0218111, DDB0167485
DNA condensation: DDB0219915, DDB0184202, smc4, smc2, DDB0205569
Cohesin complex: smc1, DDB0185626, DDB0185354, DDB0202625, smc3
Smc5-Smc6 complex: smc5, DDB0188371, smc6, DDB0205075, DDB0205664
Mixed, incl. Kinesin motor domain, and Kinetochore: DDB_G0295817, mtaA, DDB0184513, DDB0183794, bzpO, GxcP, kif4, DDB0185900, Spc25, Ndc80, bzpK, mps1, DDB0206468, DDB0205843, aurK, DDB0205041, icpA, kif13, kif12, kif11, kif10, kif8, kif6, PLK, eb1, kif2
Kinesin motor domain, and Centromere: DDB_G0295817, mtaA, DDB0184513, DDB0183794, GxcP, kif4, DDB0185900, DDB0206468, aurK, DDB0205041, icpA, kif13, kif12, kif11, kif10, kif8, kif6, PLK, eb1, kif2
Kinesin motor domain, and Spindle midzone assembly: mtaA, DDB0183794, kif4, DDB0185900, DDB0206468, kif13, kif11, kif10, kif8, kif6, eb1, kif2
Spindle elongation, and Kinesin complex: DDB0185900, DDB0206468, kif13, kif10, kif8, kif2
Chromosome passenger complex, and POLO box domain: DDB_G0295817, aurK, icpA, kif12, PLK
NMS complex, and Protein localization to kinetochore: Spc25, Ndc80, bzpK, mps1, DDB0205843
Nucleosome assembly, and Constitutive heterochromatin assembly: DDB0184122, DDB0187656, asf1, rbbD, DDB_G0278269, set, DDB0202841, DDB0190573, DDB0216583, DDB_G0267958, DDB_G0275159, DDB_G0274269
DNA replication-dependent chromatin assembly, and HATs acetylate histones: DDB0184122, DDB0187656, asf1, rbbD, DDB0190573, DDB_G0274269
DNA polymerase A, and DNA dealkylation involved in DNA repair: magA, DDB0205039, manB, DDB0167627, DDB0169382
Copine, and Ribonuclease H2 complex: cpnF, rnaseh2A, DDB0183878, DDB0189005, cpnE, cpnC, cnrB, DDB0218016, DDB0216710, DDB0190183, cpnD, cpnA, DDB0168714, cpnB-1
Copine: cpnF, cpnC, cpnD, cpnA, cpnB-1
Ribonuclease H2 complex: rnaseh2A, DDB0183878, cnrB, DDB0218016, DDB0216710
peptidyl-L-cysteine S-palmitoylation, and HARP domain: DDB0187100, DDB0186642, tafA, DDB_G0280329, DDB0218163, DDB0204531, Exdl2A, DDB0217572, DDB_G0274251, DDB_G0273477, DDB0190296, DDB_G0274739, DDB0167328
